One subsystem of EMBL GEMs Myroides profundi D25, a genome-scale metabolic model of Myroides profundi D25: 20 reactions and 22 genes.
The model file names no subsystems; reactions are grouped by the subsystem or pathway that their identifiers have in BiGG, VMH, KEGG or MetaCyc, so a group may be only a fragment of its pathway.

reaction | equation | compartment | EC | gene rule | PMID
3-deoxy-D-arabino-heptulosonate 7-phosphate synthetase | D-Erythrose 4-phosphate + H2O + Phosphoenolpyruvate → 2-Dehydro-3-deoxy-D-arabino-heptonate 7-phosphate + Phosphate | cytosol | 2.5.1.54 | WP_006257233.1 | -
3-dehydroquinate synthase | 2-Dehydro-3-deoxy-D-arabino-heptonate 7-phosphate → 3-Dehydroquinate + Phosphate | cytosol | 4.2.3.4 | WP_041891707.1 or WP_041893561.1 | -
3-dehydroquinate dehydratase, irreversible | 3-Dehydroquinate → 3-Dehydroshikimate + H2O | cytosol | 4.2.1.10 | WP_041889517.1 | -
Shikimate dehydrogenase | 3-Dehydroshikimate + H+ + NADPH ⇌ NADP+ + Shikimate | cytosol | 1.1.1.282 | WP_041890059.1 | -
Shikimate kinase | ATP + Shikimate → ADP + H+ + Shikimate 5-phosphate | cytosol | 2.7.1.71 | WP_041893561.1 | -
3-phosphoshikimate 1-carboxyvinyltransferase | Phosphoenolpyruvate + Shikimate 5-phosphate ⇌ 5-O-(1-Carboxyvinyl)-3-phosphoshikimate + Phosphate | cytosol | 2.5.1.19 | WP_006257218.1 | -
Chorismate synthase | 5-O-(1-Carboxyvinyl)-3-phosphoshikimate → Chorismate + Phosphate | cytosol | 4.2.3.5 | WP_006258970.1 | -
Anthranilate synthase | Chorismate + L-Glutamine → Anthranilate + L-Glutamate + H+ + Pyruvate | cytosol | 4.1.3.27 | WP_041888465.1 or WP_041895086.1 or (WP_041888464.1 and WP_041888465.1) | -
Anthranilate phosphoribosyltransferase | Anthranilate + 5-Phospho-alpha-D-ribose 1-diphosphate → Diphosphate + N-(5-Phospho-D-ribosyl)anthranilate | cytosol | 2.4.2.18 | WP_041888465.1 or WP_041895086.1 | -
Phosphoribosylanthranilate isomerase (irreversible) | N-(5-Phospho-D-ribosyl)anthranilate → 1-(2-Carboxyphenylamino)-1-deoxy-D-ribulose 5-phosphate | cytosol | 5.3.1.24 | WP_041888461.1 | -
Indole-3-glycerol-phosphate synthase | 1-(2-Carboxyphenylamino)-1-deoxy-D-ribulose 5-phosphate + H+ → C'-(3-Indolyl)-glycerol 3-phosphate + CO2 + H2O | cytosol | 4.1.1.48 | WP_041888463.1 | -
Tryptophan synthase (indoleglycerol phosphate) | C'-(3-Indolyl)-glycerol 3-phosphate + L-Serine → Glyceraldehyde 3-phosphate + H2O + L-Tryptophan | cytosol | 4.2.1.20 | WP_041888459.1 or (WP_016650011.1 and WP_041888459.1) or (WP_041888459.1 and WP_041893483.1) | -
Tryptophan synthase (indoleglycerol phosphate) | C'-(3-Indolyl)-glycerol 3-phosphate → Glyceraldehyde 3-phosphate + Indole | cytosol | 4.2.1.20 | WP_041888459.1 | -
Tryptophan synthase (indole) | Indole + L-Serine → H2O + L-Tryptophan | cytosol | 4.2.1.20 | WP_016650011.1 or WP_041893483.1 | -
Phenylalanine transaminase | 2-Oxoglutarate + L-Phenylalanine ⇌ L-Glutamate + Phenylpyruvate | cytosol | 2.6.1.9 | WP_041888746.1 or WP_041890260.1 or WP_041891428.1 or WP_041893010.1 or WP_041894745.1 | -
Tyrosine transaminase | 2-Oxoglutarate + L-Tyrosine ⇌ 3-(4-Hydroxyphenyl)pyruvate + L-Glutamate | cytosol | 2.6.1.1, 2.6.1.5, 2.6.1.57 | WP_041888746.1 or WP_041890260.1 or WP_041894745.1 | -
Chorismate mutase | Chorismate → Prephenate | cytosol | 5.4.99.5 | WP_006257233.1 or WP_041892781.1 | -
Prephenate dehydrogenase | NAD+ + Prephenate → 3-(4-Hydroxyphenyl)pyruvate + CO2 + NADH | cytosol | 1.3.1.12 | WP_041888529.1 | -
Prephenate dehydratase | H+ + Prephenate → CO2 + H2O + Phenylpyruvate | cytosol | 4.2.1.91 | WP_041892781.1 | -
Indolepyruvate ferredoxin oxidoreductase | CoA + Indolepyruvate + Ferredoxin (oxidized form 4:2) ⇌ CO2 + H+ + Ferredoxin (reduced form 4:2) + S-2-(indol-3-yl)acetyl-CoA | cytosol | - | - | -

Genes: WP_041888465.1, WP_041895086.1, WP_041888464.1, WP_006257233.1, WP_041892781.1, WP_006258970.1, WP_041891707.1, WP_041893561.1, WP_041889517.1, WP_041888463.1, WP_041888746.1, WP_041890260.1, WP_041891428.1, WP_041893010.1, WP_041894745.1, WP_041888529.1, WP_041888461.1, WP_006257218.1, WP_041890059.1, WP_041888459.1, WP_016650011.1, WP_041893483.1

Subsystem: Tyrosine, Tryptophan, and Phenylalanine Metabolism